superpathway of acetyl-CoA biosynthesis

Organism: Ostreococcus lucimarinus
Source: OlucimarinusCyc enzyme list, placed on PMN pathways by enzyme name (computationally predicted pathway/genome database)

Identifier: PWY-5173
Pathway class: Acetyl-CoA Biosynthesis
Sub-pathways: pyruvate decarboxylation to acetyl CoA
Linked pathways: pyruvate -> Calvin-Benson-Bassham cycle -> glycolysis IV (plant cytosol)
Evidence in the reference record: curator inference

Summary (from the reference record of this pathway):
Acetyl-CoA is a central metabolite that plays important roles in many aspects of metabolism. In plant cells, there are at least four distinct acetyl-CoA pools in different subcellular compartments, the cytosol, the mitochondrion, the plastid, and the microbody. Each pool is used in the biosynthesis of distinct metabolites in the corresponding subcellular location. The cytosolic acetyl-CoAs are substrates for the synthesis of many secondary metabolites including flavonoids and terpenoids, and very long chain fatty acids which are themselves substrates for storage lipids and cuticle waxes. The mitochondrial acetyl-CoAs feed into the TCA cycle for the generation of energy and reducing power. The plastid acetyl-CoAs serve as precursors of de novo fatty acid biosynthesis. In the glyoxysome, acetyl-CoAs generated from the breakdown of storage lipids are converted to carbohydrates via the glyoxylate cycle and gluconeogenesis. Research advances in the recent years have addressed questions concerning where the individual acetyl-CoA pools are made from, especially for the mitochondrial, plastid and cytosolic pools. In the mitochondrion and plastid, acetyl-CoA is derived from pyruvate by pyruvate dehydrogenase complex composed of three enzyme activities, pyruvate dehydrogenase, dihydrolipoyl acetyltransferase, and dihydrolipoyl dehydrogenase. Pyruvate is generated from glycolysis in the cytosol which then enters the mitochondrion. In the plastid, pyruvate is generated from the Calvin cycle. Plants have two forms of pyruvate dehydrogenase complex, one in the plastid and the other in the mitochondrion. The two complexes differ in many aspects of enzyme characteristics and regulations. In the cytosol, acetyl-CoA is generated from citrate, which itself is derived from the TCA cycle and exported out of the mitochondrion. The conversion of citrate to acetyl-CoA is catalyzed by citrate-ATP lyase. This enzyme activity has only been detected in plants and vertebrates.

Reaction steps:
[acetyl-CoA biosynthesis from citrate]
1. citrate + coenzyme A + ATP => oxaloacetate + acetyl-CoA + phosphate + ADP (EC 2.3.3.8; ATP-CITRATE-PRO-S--LYASE-RXN)
[pyruvate decarboxylation to acetyl CoA]
2. coenzyme A + a [pyruvate dehydrogenase E2 protein] N6-S-acetyldihydrolipoyl-L-lysine => acetyl-CoA + a [pyruvate dehydrogenase E2 protein] N6-dihydrolipoyl-L-lysine (EC 2.3.1.12; RXN0-1133)
   enzyme: lipoate acetyltransferase, encoded by GWEUK.3.207.1, E_GWEUK.6.643.1, EUGENE.0500010297, GWEUK.10.246.1
   follows step 4
3. a [pyruvate dehydrogenase E2 protein] N6-dihydrolipoyl-L-lysine + NAD+ => a [pyruvate dehydrogenase E2 protein] N6-lipoyl-L-lysine + NADH + H+ (EC 1.8.1.4; RXN0-1132)
   enzyme: dihydrolipoamide dehydrogenase, encoded by FGENESH1_PG.C_CHR_4000355, EUGENE.1100010287, FGENESH1_PG.C_CHR_19000037
4. pyruvate + a [pyruvate dehydrogenase E2 protein] N6-lipoyl-L-lysine + H+ => a [pyruvate dehydrogenase E2 protein] N6-S-acetyldihydrolipoyl-L-lysine + CO2 (EC 1.2.4.1; RXN0-1134)
   enzyme: pyruvate:[dihydrolipoyllysine-residue acetyltransferase]-lipoyllysine 2-oxidoreductase, encoded by E_GWEUK.16.342.1, EUGENE.0100010573, GENEWISE_EXT.C_CHR_160186, FGENESH1_PM.C_CHR_6000045

Genes (11): GWEUK.3.207.1, E_GWEUK.6.643.1, EUGENE.0500010297, GWEUK.10.246.1, FGENESH1_PG.C_CHR_4000355, EUGENE.1100010287, FGENESH1_PG.C_CHR_19000037, E_GWEUK.16.342.1, EUGENE.0100010573, GENEWISE_EXT.C_CHR_160186, FGENESH1_PM.C_CHR_6000045
